Regulon: ORUFI02G39400 targets
Species: Oryza rufipogon
Database: PlantRegMap
Method: promoter scan with the factor's binding motif, no further support

Genes with the motif in their promoter (466):
ORUFI01G37580, ORUFI08G03680, EPlORUG00000001926, ORUFI11G05550, EPlORUG00000000298, ORUFI05G01940, ORUFI01G06920, ORUFI06G10740, ORUFI02G32530, ORUFI08G07850, ORUFI01G30060, ORUFI08G06900, ORUFI07G09270, ORUFI02G23030, ORUFI02G15640, ORUFI08G03210, ORUFI02G00410, ORUFI11G14530, ORUFI10G09350, ORUFI08G23520, ORUFI04G00550, ORUFI01G24160, ORUFI12G06420, ORUFI03G20760, ORUFI07G09170,
ORUFI04G12550, ORUFI04G05540, ORUFI09G07920, ORUFI08G12530, ORUFI04G07180, ORUFI10G14990, ORUFI07G26590, ORUFI06G04200, ORUFI02G14360, ORUFI11G19070, ORUFI10G02800, EPlORUG00000002544, ORUFI10G12050, ORUFI12G18740, ORUFI04G17680, ORUFI02G05470, ORUFI05G02280, ORUFI04G12570, ORUFI01G41410, ORUFI01G10130, ORUFI10G15000, ORUFI07G20650, ORUFI01G40410, ORUFI08G09330, ORUFI01G38690,
ORUFI04G30190, ORUFI06G13660, ORUFI08G23800, ORUFI06G27190, ORUFI02G08190, EPlORUG00000002648, EPlORUG00000000297, ORUFI03G35870, ORUFI10G15670, ORUFI06G02700, ORUFI03G18880, ORUFI02G21280, ORUFI10G07660, ORUFI11G24350, ORUFI08G10770, ORUFI02G36330, ORUFI06G16780, ORUFI11G01260, ORUFI09G18510, ORUFI08G23910, ORUFI03G33560, ORUFI05G08350, ORUFI08G16870, ORUFI05G02540, ORUFI07G13520,
ORUFI12G01400, ORUFI06G02420, ORUFI08G22270, ORUFI01G24330, ORUFI06G00980, ORUFI01G03700, ORUFI09G10020, ORUFI06G12810, ORUFI09G14810, ORUFI10G06400, ORUFI03G35090, ORUFI09G03200, ORUFI01G18420, ORUFI02G32700, ORUFI07G21110, ORUFI10G17940, ORUFI11G09310, ORUFI03G33990, ORUFI05G14210, ORUFI10G14440, ORUFI12G00960, ORUFI01G22020, ORUFI01G29790, ORUFI01G47040, ORUFI01G35110,
ORUFI09G02750, ORUFI04G24230, ORUFI01G04000, ORUFI01G06980, ORUFI02G25520, ORUFI01G46140, ORUFI03G18690, ORUFI02G12510, ORUFI01G05670, ORUFI04G08790, ORUFI07G15750, ORUFI04G12580, ORUFI05G26300, ORUFI11G24390, ORUFI09G04440, ORUFI01G33000, ORUFI12G05550, ORUFI11G12960, ORUFI03G12780, ORUFI11G17280, ORUFI05G23090, ORUFI02G22650, ORUFI05G00950, ORUFI09G10730, ORUFI06G02200,
ORUFI09G04570, ORUFI09G04560, ORUFI06G11620, ORUFI06G27010, ORUFI12G15360, ORUFI01G01600, ORUFI10G17420, ORUFI08G02370, ORUFI04G00650, EPlORUG00000002539, ORUFI06G03870, ORUFI06G10480, ORUFI03G43600, ORUFI02G01690, ORUFI11G07640, ORUFI07G05580, ORUFI01G09680, ORUFI02G07340, ORUFI08G06260, ORUFI02G32160, ORUFI02G18260, EPlORUG00000001763, ORUFI10G15400, ORUFI01G15990, ORUFI03G16490,
ORUFI01G06120, ORUFI01G05080, ORUFI01G42880, ORUFI09G22110, ORUFI04G07950, ORUFI08G03660, ORUFI08G05090, ORUFI02G05840, ORUFI03G23700, ORUFI03G43570, ORUFI08G25370, ORUFI05G12870, ORUFI06G00230, EPlORUG00000001081, ORUFI04G18230, EPlORUG00000000719, ORUFI02G34710, ORUFI01G04210, ORUFI09G20650, ORUFI11G12610, ORUFI03G41540, ORUFI01G42220, ORUFI01G23400, ORUFI10G08610, ORUFI02G14950,
ORUFI03G19940, ORUFI02G08450, ORUFI09G15730, EPlORUG00000003209, ORUFI05G07420, ORUFI01G21120, ORUFI06G11640, ORUFI01G05510, ORUFI08G09200, ORUFI03G25060, ORUFI10G04010, EPlORUG00000000996, ORUFI03G41650, ORUFI07G21910, ORUFI06G03550, ORUFI06G11070, ORUFI01G28660, ORUFI06G16110, ORUFI10G04940, ORUFI01G47660, ORUFI04G16650, ORUFI07G27120, ORUFI11G01500, ORUFI03G07760, ORUFI02G11270,
ORUFI05G17720, ORUFI01G37590, ORUFI11G04560, ORUFI11G01140, ORUFI10G12490, ORUFI11G01570, ORUFI04G02930, ORUFI06G30310, ORUFI06G12230, ORUFI04G12130, ORUFI01G37820, ORUFI07G10380, ORUFI11G22770, ORUFI09G16990, ORUFI01G40310, ORUFI01G49370, ORUFI06G03270, ORUFI02G05110, ORUFI01G16090, ORUFI04G24460, ORUFI08G13580, ORUFI01G11070, ORUFI07G16850, ORUFI04G14370, ORUFI03G40660,
ORUFI04G03750, EPlORUG00000000496, ORUFI04G20600, ORUFI01G33430, ORUFI07G20720, ORUFI01G49390, ORUFI06G05150, ORUFI01G24660, ORUFI12G13430, ORUFI02G14760, ORUFI05G15070, ORUFI12G05480, ORUFI08G13620, ORUFI04G02110, ORUFI02G04380, ORUFI07G21870, ORUFI08G09990, ORUFI09G05220, ORUFI05G28820, ORUFI05G09860, ORUFI12G04200, ORUFI09G16230, ORUFI04G14640, ORUFI08G25140, ORUFI03G39010,
ORUFI02G16090, ORUFI03G09230, ORUFI10G10030, ORUFI09G12960, ORUFI04G13510, ORUFI08G11190, ORUFI03G40980, ORUFI02G10940, ORUFI01G29730, ORUFI05G01810, ORUFI08G19190, ORUFI07G07460, ORUFI02G17860, ORUFI01G30440, ORUFI04G26010, ORUFI03G37150, ORUFI09G04890, ORUFI02G01820, ORUFI03G35010, ORUFI04G21700, EPlORUG00000000420, ORUFI09G08430, ORUFI06G11010, ORUFI09G04460, ORUFI05G12800,
ORUFI01G38420, ORUFI08G12440, ORUFI06G02140, ORUFI08G03380, ORUFI03G18720, ORUFI03G22810, ORUFI02G00990, ORUFI03G01450, ORUFI06G24530, ORUFI02G18440, ORUFI09G06760, ORUFI03G20040, ORUFI12G21240, ORUFI04G27450, ORUFI08G25940, ORUFI02G24930, ORUFI02G22180, ORUFI03G36340, ORUFI11G01220, ORUFI07G20780, EPlORUG00000002777, ORUFI08G25700, ORUFI03G36590, ORUFI01G39700, ORUFI08G08800,
ORUFI02G39760, ORUFI08G11250, ORUFI05G22160, ORUFI07G03510, ORUFI01G47250, ORUFI12G20920, ORUFI06G11020, ORUFI03G32190, ORUFI03G01520, EPlORUG00000002410, ORUFI08G13100, ORUFI05G29590, ORUFI12G18810, ORUFI03G11370, ORUFI02G20320, ORUFI11G19290, ORUFI03G25790, ORUFI07G15380, ORUFI09G12270, ORUFI06G27540, ORUFI06G03310, ORUFI04G05560, ORUFI08G17530, ORUFI01G18440, ORUFI04G16670,
ORUFI08G03690, ORUFI07G26710, ORUFI11G10350, ORUFI07G25780, ORUFI03G25070, ORUFI02G13980, ORUFI03G18750, ORUFI02G38310, ORUFI01G12410, ORUFI05G25560, ORUFI01G36100, ORUFI09G21590, ORUFI01G26580, ORUFI10G12130, ORUFI03G05330, ORUFI07G26760, ORUFI05G03490, ORUFI09G21150, ORUFI09G01190, ORUFI11G24320, ORUFI08G15720, ORUFI04G20480, ORUFI03G40760, ORUFI03G28350, ORUFI07G23640,
ORUFI02G38810, ORUFI03G40990, ORUFI01G17440, ORUFI06G14410, EPlORUG00000002735, ORUFI02G08930, ORUFI11G01210, ORUFI01G01490, EPlORUG00000002404, ORUFI01G47470, ORUFI09G02200, ORUFI04G01690, ORUFI04G31200, ORUFI01G00070, ORUFI04G09940, ORUFI06G16480, ORUFI02G24730, ORUFI08G07420, ORUFI12G15380, ORUFI03G02700, ORUFI12G12430, ORUFI04G26780, ORUFI05G01720, ORUFI03G10690, ORUFI06G22350,
ORUFI06G20580, ORUFI09G04240, ORUFI05G08330, ORUFI01G22150, ORUFI02G07350, ORUFI01G13520, ORUFI09G19380, ORUFI06G11980, ORUFI09G04780, ORUFI01G28560, ORUFI01G27880, ORUFI10G02030, ORUFI07G27930, ORUFI02G19120, ORUFI06G09360, ORUFI01G23920, ORUFI04G29170, ORUFI02G15520, ORUFI11G18230, ORUFI02G29890, ORUFI06G03980, ORUFI02G39430, ORUFI03G20870, ORUFI10G10190, ORUFI07G10720,
ORUFI02G38250, ORUFI03G42890, ORUFI06G09600, ORUFI08G20510, EPlORUG00000000591, ORUFI11G02730, ORUFI10G17430, ORUFI06G01750, ORUFI07G24620, ORUFI05G04830, ORUFI03G07630, ORUFI03G31240, ORUFI05G01330, ORUFI01G40220, ORUFI01G26170, ORUFI01G37640, ORUFI06G28290, ORUFI02G08970, ORUFI01G18280, ORUFI05G16600, ORUFI02G23620, ORUFI05G02070, ORUFI10G07780, ORUFI08G19450, ORUFI06G06390,
ORUFI10G01620, ORUFI04G18090, ORUFI04G13350, ORUFI03G40540, ORUFI05G11070, ORUFI02G33040, ORUFI05G08250, ORUFI03G40890, ORUFI03G34710, ORUFI03G22260, ORUFI09G21580, ORUFI03G14920, ORUFI02G22890, ORUFI02G32690, ORUFI02G12900, ORUFI06G30320, ORUFI05G07660, ORUFI04G13540, ORUFI02G08910, ORUFI10G08680, ORUFI03G32420, ORUFI01G27680, ORUFI08G12540, ORUFI03G25800, ORUFI03G41530,
ORUFI11G10250, ORUFI04G20100, ORUFI10G03690, ORUFI01G11440, ORUFI09G03620, ORUFI03G03150, ORUFI08G07810, ORUFI08G25400, EPlORUG00000000860, ORUFI05G16290, ORUFI06G19510, ORUFI09G21990, ORUFI06G13700, ORUFI04G14380, ORUFI11G05400, ORUFI01G31390
